# Solute transport > carrier-mediated transport > CDF superfamily > CDF family > metal cation transporter

Organism: Beta vulgaris subsp. vulgaris
Source: MapMan bin assignment (MapMan store resource 534)

Genes assigned to this bin (1):
- bv7_177660_mnog

Identifier: 24.2.9.2.4
Parent bin: Solute transport > carrier-mediated transport > CDF superfamily > CDF family
